MapMan bin: lipid metabolism > phospholipid synthesis > phosphatidate cytidylyltransferase;lipid metabolism
Species: Chlamydomonas reinhardtii
Database: MapMan bin assignment (MapMan 3, JGI v5.5)
Parent bin: lipid metabolism > phospholipid synthesis
Child terms with annotated genes: lipid metabolism > phospholipid synthesis > phosphatidate cytidylyltransferase;lipid metabolism > phospholipid synthesis (3)

lipid metabolism > phospholipid synthesis > phosphatidate cytidylyltransferase;lipid metabolism > phospholipid synthesis (3):
CHLRE_02g095106v5, CHLRE_03g162601v5, CHLRE_12g489050v5
